Organism: Secale cereale
Source: MapMan bin assignment (PLAZA 5.0)

Genes assigned to this bin (2):
- GWHGASIY015811
- GWHGASIY004401

MapMan bin: External stimuli response > temperature > heat response > cytosolic chaperone (Hsp101)
Identifier: 26.4.2.3
Parent bin: External stimuli response > temperature > heat response
